Tetrahydrofolate biosynthesis in Streptomyces cadmiisoli

Class: Cofactor biosynthesis. Proteins placed by automatic annotation (unreviewed entries).

Sub-pathway: 2-amino-4-hydroxy-6-hydroxymethyl-7,8-dihydropteridine diphosphate from 7,8-dihydroneopterin triphosphate
Step 3 of 4: dihydroneopterin aldolase (EC 4.1.2.25). Genes: folB (DN051_18150, A0A2Z4IZU8)
  7,8-dihydroneopterin = 6-hydroxymethyl-7,8-dihydropterin + glycolaldehyde [RHEA:10540]
Step 4 of 4: 2-amino-4-hydroxy-6-hydroxymethyldihydropteridine diphosphokinase (EC 2.7.6.3). Genes: folK (DN051_18155, A0A2Z4IZV4)
  6-hydroxymethyl-7,8-dihydropterin + ATP = (7,8-dihydropterin-6-yl)methyl diphosphate + AMP + H(+) [RHEA:11412]

Sub-pathway: 5,6,7,8-tetrahydrofolate from 7,8-dihydrofolate
Step 1 of 1: dihydrofolate reductase (EC 1.5.1.3). Genes: DN051_37045 (A0A2Z4J8P4)
  (6S)-5,6,7,8-tetrahydrofolate + NADP(+) = 7,8-dihydrofolate + NADPH + H(+) [RHEA:15009]

Not placed at a step:
Other members. Genes: folP (DN051_14705, A0A2Z4IY61)
